L-isoleucine biosynthesis in Streptomyces corchorusii

Class: Amino-acid biosynthesis. Proteins placed by automatic annotation (unreviewed entries).

Sub-pathway: 2-oxobutanoate from pyruvate
Step 1 of 3: (R)-citramalate synthase (EC 2.3.3.21). Genes: AQJ11_22120 (A0A101Q8C4)
  pyruvate + acetyl-CoA + H2O = (3R)-citramalate + CoA + H(+) [RHEA:19045]

Sub-pathway: L-isoleucine from 2-oxobutanoate
Step 1 of 4: acetolactate synthase (EC 2.2.1.6). Genes: AQJ11_22220 (A0A101Q7F7), AQJ11_22225 (A0A124HM23)
  2 pyruvate + H(+) = (2S)-2-acetolactate + CO2 [RHEA:25249]
Step 2 of 4: ketol-acid reductoisomerase (NADP(+)) (EC 1.1.1.86); ketol-acid reductoisomerase [NAD(P)(+)] (EC 1.1.1.383). Genes: AQJ11_44725 (A0A101PM05), AQJ11_22215 (A0A101Q6X3)
  (2R)-2,3-dihydroxy-3-methylbutanoate + NADP(+) = (2S)-2-acetolactate + NADPH + H(+) [RHEA:22068]
Step 3 of 4: dihydroxy-acid dehydratase (EC 4.2.1.9). Genes: ilvD (AQJ11_15615, A0A101QBD8)
  (2R,3R)-2,3-dihydroxy-3-methylpentanoate = (S)-3-methyl-2-oxopentanoate + H2O [RHEA:27694]
  (2R)-2,3-dihydroxy-3-methylbutanoate = 3-methyl-2-oxobutanoate + H2O [RHEA:24809]
Step 4 of 4: branched-chain-amino-acid transaminase (EC 2.6.1.42). Genes: AQJ11_22150 (A0A117QF80)
  L-isoleucine + 2-oxoglutarate = (S)-3-methyl-2-oxopentanoate + L-glutamate [RHEA:24801]
  L-leucine + 2-oxoglutarate = 4-methyl-2-oxopentanoate + L-glutamate [RHEA:18321]
  L-valine + 2-oxoglutarate = 3-methyl-2-oxobutanoate + L-glutamate [RHEA:24813]

Not placed at a step:
Other members. Genes: AQJ11_10805 (A0A117QIT0)
